One subsystem of modelHpoBIGG (hanpo-GEM), a genome-scale metabolic model of Ogataea polymorpha: 19 reactions and 29 genes.

reaction | equation | compartment | EC | gene rule | PMID
D-fructose 1-phosphate D-glyceraldehyde-3-phosphate-lyase | D-fructose 1-phosphate <=> D-glyceraldehyde + dihydroxyacetone phosphate | cytoplasm | 4.1.2.13 | Hanpo2_100096 | -
fructose-bisphosphate aldolase | D-fructose 1,6-bisphosphate <=> dihydroxyacetone phosphate + glyceraldehyde 3-phosphate | cytoplasm | 4.1.2.13 | Hanpo2_100096 | 8435847
sedoheptulose 1,7-bisphosphate D-glyceraldehyde-3-phosphate-lyase | sedoheptulose 1,7-bisphosphate <=> D-erythrose 4-phosphate + dihydroxyacetone phosphate | cytoplasm | 4.1.2.13 | Hanpo2_100096 | -
triose-phosphate isomerase | dihydroxyacetone phosphate <=> glyceraldehyde 3-phosphate | cytoplasm | 5.3.1.1 | Hanpo2_44849 | 6759603
D-sorbitol dehydrogenase (D-fructose producing) | D-glucitol + NAD => D-fructose + H+ + NADH | cytoplasm | 1.1.1.14 | Hanpo2_103565 or Hanpo2_23093 or Hanpo2_25373 or Hanpo2_83217 | -
hexokinase (D-fructose:ATP) | ATP + D-fructose => ADP + D-fructose 6-phosphate + H+ | cytoplasm | 2.7.1.1 | Hanpo2_51058 or Hanpo2_99403 | -
6-phosphofructo-2-kinase | ATP + D-fructose 6-phosphate => ADP + beta-D-fructose 2,6-bisphosphate + H+ | cytoplasm | 2.7.1.105 | Hanpo2_101391 or Hanpo2_15228 or Hanpo2_81191 | -
fructose-2,6-bisphosphate 2-phosphatase | beta-D-fructose 2,6-bisphosphate + H2O => D-fructose 6-phosphate + phosphate | cytoplasm | 3.1.3.46 | Hanpo2_101391 or Hanpo2_15228 or Hanpo2_15957 or Hanpo2_81191 | -
mannose-6-phosphate isomerase | D-mannose 6-phosphate <=> D-fructose 6-phosphate | cytoplasm | 5.3.1.8 | Hanpo2_89623 | -
phosphofructokinase | ATP + D-fructose 6-phosphate => ADP + D-fructose 1,6-bisphosphate + H+ | cytoplasm | 2.7.1.11 | (Hanpo2_16992 and Hanpo2_15722) or Hanpo2_15722 or Hanpo2_16992 | 3007939
fructose-bisphosphatase | D-fructose 1,6-bisphosphate + H2O => D-fructose 6-phosphate + phosphate | cytoplasm | 3.1.3.11 | Hanpo2_16585 | -
mannitol dehydrogenase | NADP(+) + D-mannitol <=> D-fructose + H+ + NADPH | cytoplasm | 1.1.1.138 | Hanpo2_10145 or Hanpo2_16476 or Hanpo2_17415 or Hanpo2_17525 or Hanpo2_24623 or Hanpo2_50649 or Hanpo2_51399 or Hanpo2_52588 or Hanpo2_83819 | -
dihydroxyacetone kinase | ATP + glycerone => ADP + dihydroxyacetone phosphate + H+ | cytoplasm | 2.7.1.28, 2.7.1.29 | Hanpo2_100799 or Hanpo2_50813 | -
L-sorbitol dehydrogenase (L-sorbose-producing) | L-glucitol + NAD => H+ + L-sorbose + NADH | cytoplasm | 1.1.1.14 | Hanpo2_103565 or Hanpo2_23093 or Hanpo2_25373 or Hanpo2_83217 | -
mannose-1-phosphate guanylyltransferase | D-mannose 1-phosphate + GTP + H+ => diphosphate + GDP-alpha-D-mannose | cytoplasm | 2.7.7.13 | Hanpo2_92206 | -
phosphofructokinase (s7p) | ATP + sedoheptulose 7-phosphate => ADP + H+ + sedoheptulose 1,7-bisphosphate | cytoplasm | 2.7.1.11 | (Hanpo2_16992 and Hanpo2_15722) or Hanpo2_15722 or Hanpo2_16992 | -
phosphomannomutase | D-mannose 1-phosphate <=> D-mannose 6-phosphate | cytoplasm | 5.4.2.8 | Hanpo2_90468 | -
hexokinase (D-glucose:ATP) | ATP + D-glucose => ADP + D-glucose 6-phosphate + H+ | cytoplasm | 2.7.1.1, 2.7.1.2 | Hanpo2_51058 or Hanpo2_99403 | 6394965
hexokinase (D-mannose:ATP) | ATP + D-mannose => ADP + D-mannose 6-phosphate + H+ | cytoplasm | 2.7.1.1 | Hanpo2_51058 or Hanpo2_99403 | -

Genes: Hanpo2_101391, Hanpo2_15228, Hanpo2_81191, Hanpo2_100096, Hanpo2_103565, Hanpo2_23093, Hanpo2_25373, Hanpo2_83217, Hanpo2_100799, Hanpo2_50813, Hanpo2_15957, Hanpo2_16585, Hanpo2_92206, Hanpo2_89623, Hanpo2_16992, Hanpo2_15722, Hanpo2_90468, Hanpo2_44849, Hanpo2_51058, Hanpo2_99403, Hanpo2_10145, Hanpo2_16476, Hanpo2_17415, Hanpo2_17525, Hanpo2_24623, Hanpo2_50649, Hanpo2_51399, Hanpo2_52588, Hanpo2_83819

Subsystem: Fructose and mannose metabolism